Myo-inositol degradation into D-glucuronate in Leucocoprinus leucothites

Class: Polyol metabolism. Proteins placed by automatic annotation (unreviewed entries).

Sub-pathway: D-glucuronate from myo-inositol
Step 1 of 1: inositol oxygenase (EC 1.13.99.1). Genes: D9756_006779 (A0A8H5G2K7), D9756_006765 (A0A8H5LGH5)
  myo-inositol + O2 = D-glucuronate + H2O + H(+) [RHEA:23696]
